Protein pupylation in Micromonospora chersina

Class: Protein modification. Proteins placed by automatic annotation (unreviewed entries).

Other members. Genes: pafA (GA0070603_1352, A0A1C6UDN3)
